Organism: Malus domestica. PlantSEED functional roles with their genes and reactions; genes were assigned by protein similarity to curated Arabidopsis enzymes.

Choline kinase (EC 2.7.1.32)
  genes: MDP0000808833, MDP0000283902, MDP0000277695, MDP0000269604, MDP0000243032, MDP0000251583
  ATP + Choline <=> ADP + H+ + Phosphocholine
Cholinephosphate cytidylyltransferase (EC 2.7.7.15)
  genes: MDP0000166109, MDP0000168285, MDP0000225748, MDP0000268250, MDP0000168894
  CTP + H+ + Phosphocholine <=> PPi + CDPcholine
Diacylglycerol cholinephosphotransferase (EC 2.7.8.2)
  genes: MDP0000165421, MDP0000148288, MDP0000231713, MDP0000329703
  CDPcholine + 1,2-Diacyl-sn-glycerol <=> CMP + H+ + Lecithin
Phosphoethanolamine N-methyltransferase (EC 2.1.1.103)
  genes: MDP0000659907, MDP0000308907, MDP0000310886
  S-Adenosyl-L-methionine + Phosphoethanolamine <=> S-Adenosyl-homocysteine + H+ + N-Methylethanolamine phosphate
  S-Adenosyl-homocysteine + H+ + Phosphocholine => S-Adenosyl-L-methionine + Phosphodimethylethanolamine
  S-Adenosyl-L-methionine + N-Methylethanolamine phosphate <=> S-Adenosyl-homocysteine + H+ + Phosphodimethylethanolamine
Phosphatidyl-N-methylethanolamine N-methyltransferase (EC 2.1.1.71)
  genes: MDP0000283221
  S-Adenosyl-L-methionine + CPD-160 <=> S-Adenosyl-homocysteine + H+ + Lecithin
  S-Adenosyl-L-methionine + CPD-405 <=> S-Adenosyl-homocysteine + H+ + CPD-160

PlantSEED subsystem: Phosphatidylcholine biosynthesis.
Class: Lipids
MetaCyc pathways covered: phosphatidylcholine biosynthesis I; phosphatidylcholine biosynthesis II; phosphatidylcholine biosynthesis III; phosphatidylcholine biosynthesis IV